A KEGG organism pathway
Organism: Maribacter hydrothermalis (Prokaryotes > Bacteria > Bacteroidota > Maribacter)
The steps and any description are KEGG's general ones. This genome's genes are matched to them by orthology.

Reaction sequence 1 (genes listed for only part of it)
Step 1: Nitrate <=> Nitrite. Nitrite + Acceptor + H2O <=> Nitrate + Reduced acceptor (R00798, EC 1.7.99.-). Catalysed by nitrate reductase (cytochrome): BTR34_05250; nitrate reductase (cytochrome), electron transfer subunit: BTR34_05255.
* Alternative to step 1: Nitrate => Nitrite. 2 Ferrocytochrome + Nitrate <=> 2 Ferricytochrome + Nitrite + H2O (R03071, EC 1.9.6.1). Catalysed by nitrate reductase (cytochrome): BTR34_05250.
Step 2: Nitrite => Nitric oxide. Nitric oxide + H2O + Ferricytochrome c <=> Nitrite + Ferrocytochrome c + H+ (R00783, EC 1.7.2.1). Catalysed by nitrite reductase (NO-forming): BTR34_10765. Alternatively: Nitric oxide + H2O + Oxidized azurin <=> Nitrite + Reduced azurin + H+ (R00785, EC 1.7.2.1). Catalysed by nitrite reductase (NO-forming): BTR34_10765.
Step 3: Nitric oxide => Nitrous oxide. Reaction R00294. No gene is listed for this step.
Step 4: Nitrous oxide => Nitrogen. Nitrogen + 2 Ferricytochrome c + H2O <=> Nitrous oxide + 2 Ferrocytochrome c + 2 H+ (R02804, EC 1.7.2.4). Catalysed by nitrous-oxide reductase: BTR34_01335.

Further reactions
* Ammonia => L-Glutamine. ATP + L-Glutamate + Ammonia <=> ADP + Orthophosphate + L-Glutamine (R00253, EC 6.3.1.2). Catalysed by glutamine synthetase: BTR34_13010, BTR34_13015.
* L-Glutamate <=> Ammonia. L-Glutamate + NAD+ + H2O <=> 2-Oxoglutarate + Ammonia + NADH + H+ (R00243, EC 1.4.1.3). Catalysed by glutamate dehydrogenase (NAD(P)+): BTR34_13985.
* L-Glutamate <=> Ammonia. L-Glutamate + NADP+ + H2O <=> 2-Oxoglutarate + Ammonia + NADPH + H+ (R00248, EC 1.4.1.13, 1.4.1.3, 1.4.1.4). Catalysed by glutamate dehydrogenase (NAD(P)+): BTR34_13985; glutamate dehydrogenase (NADP+): BTR34_07230; glutamate synthase (NADPH) large chain: BTR34_04720; glutamate synthase (NADPH) small chain: gltD (BTR34_04725).
* L-Glutamine => L-Glutamate. 2 L-Glutamate + NADP+ <=> L-Glutamine + 2-Oxoglutarate + NADPH + H+ (R00114, EC 1.4.1.13). Catalysed by glutamate synthase (NADPH) large chain: BTR34_04720; glutamate synthase (NADPH) small chain: gltD.
* CO2 => HCO3-. HCO3- + H+ <=> CO2 + H2O (R10092, EC 4.2.1.1). Catalysed by carbonic anhydrase: BTR34_07495, BTR34_07500.
* 2-Nitropropane => Nitrite. Ethylnitronate + Oxygen + Reduced FMN <=> Acetaldehyde + Nitrite + FMN + H2O (R00025, EC 1.13.12.16). Catalysed by nitronate monooxygenase: BTR34_07270.
* Nitrile => Ammonia. Nitrile + 2 H2O <=> Carboxylate + Ammonia (R00540, EC 3.5.5.1). Catalysed by nitrilase: BTR34_17240, BTR34_00830.

This pathway is Nitrogen metabolism - Maribacter hydrothermalis.
KEGG pathway mart00910
Class: Metabolism > Energy metabolism

The biological process of the nitrogen cycle is a complex interplay among different microorganisms catalyzing different reactions, where nitrogen is found in various oxidation states ranging from +5 in nitrate to -3 in ammonia. The core nitrogen cycle involves four reduction pathways and two oxidation pathways. Nitrogen fixation is the process of reducing atmospheric molecular nitrogen to ammonia, a biologically useful reduced form incorporated into amino acids and other vital compounds. The ability of fixing atmospheric nitrogen by the nitrogenase enzyme complex is present in restricted prokaryotes (diazotrophs). The other reduction pathways are assimilatory nitrate reduction and dissimilatory nitrate reduction both for conversion to ammonia, and denitrification. Denitrification is a respiration in which nitrate or nitrite is reduced as a terminal electron acceptor under low oxygen or anoxic conditions, producing gaseous nitrogen compounds (N2, NO and N2O) to the atmosphere. The two oxidation pathways are nitrification and anaerobic ammonium oxidation (anammox). Nitrification is the oxidation of ammonia (NH3) with oxygen into nitrite followed by the oxidation of nitrite into nitrate. The first step is performed by ammonia-oxidizing microorganisms (e.g., Nitrosomonas and Nitrosococcus) and the second step by nitrite-oxidizing microorganisms (e.g., Nitrobacter). Anammox is a biochemical process of oxidizing ammonium (NH4+) into dinitrogen gas (N2) using nitrite as an electron acceptor. It occurs in the anammoxosome, a membrane bound compartment inside the cytoplasm, of anammox bacteria (e.g., Planctomycetes).
